L-serine biosynthesis in Oharaeibacter diazotrophicus

Class: Amino-acid biosynthesis. Proteins placed by automatic annotation (unreviewed entries).

Sub-pathway: L-serine from 3-phospho-D-glycerate
Step 1 of 3: phosphoglycerate dehydrogenase (EC 1.1.1.95); 2-oxoglutarate reductase (EC 1.1.1.399). Genes: EDD54_1972 (A0A4R6RG65)
  (2R)-3-phosphoglycerate + NAD(+) = 3-phosphooxypyruvate + NADH + H(+) [RHEA:12641]
  (R)-2-hydroxyglutarate + NAD(+) = 2-oxoglutarate + NADH + H(+) [RHEA:49612]
Step 2 of 3: phosphoserine transaminase (EC 2.6.1.52). Genes: EDD54_1970 (A0A4R6RFN4)
  O-phospho-L-serine + 2-oxoglutarate = 3-phosphooxypyruvate + L-glutamate [RHEA:14329]
Step 3 of 3: phosphoserine phosphatase (EC 3.1.3.3). Genes: EDD54_2465 (A0A4R6RGZ9)
  O-phospho-L-serine + H2O = L-serine + phosphate [RHEA:21208]
  O-phospho-D-serine + H2O = D-serine + phosphate [RHEA:24873]
